Pathway: Pyrimidine metabolism - Streptomyces prasinus
KEGG pathway spra00240
Organism: Streptomyces prasinus (Prokaryotes > Bacteria > Actinomycetota > Streptomyces)
Genes are placed on KEGG's reference pathway by orthology. The organism may not use every step.
Class: Metabolism > Nucleotide metabolism

De novo pyrimidine biosynthesis, glutamine (+ PRPP) => UMP (module M00051, partly present):
Step 1: L-Glutamine => Carbamoyl phosphate. 2 ATP + L-Glutamine + HCO3- + H2O <=> 2 ADP + Orthophosphate + L-Glutamate + Carbamoyl phosphate (R00575, EC 6.3.5.5). Catalysed by carbamoyl-phosphate synthase large subunit: CP972_06395; carbamoyl-phosphate synthase small subunit: CP972_06400.
Step 2: Carbamoyl phosphate => N-Carbamoyl-L-aspartate. Carbamoyl phosphate + L-Aspartate <=> Orthophosphate + N-Carbamoyl-L-aspartate (R01397, EC 2.1.3.2). Catalysed by aspartate carbamoyltransferase catalytic subunit: CP972_06415.
Step 3: N-Carbamoyl-L-aspartate <=> (S)-Dihydroorotate. (S)-Dihydroorotate + H2O <=> N-Carbamoyl-L-aspartate (R01993, EC 3.5.2.3). Catalysed by dihydroorotase: CP972_06410.
Step 4: (S)-Dihydroorotate <=> Orotate. (S)-Dihydroorotate + Quinone <=> Orotate + Hydroquinone (R01868, EC 1.3.5.2). Catalysed by dihydroorotate dehydrogenase: CP972_06390.
Step 5: Orotate + 5-Phospho-alpha-D-ribose 1-diphosphate <=> Orotidine 5'-phosphate. Orotidine 5'-phosphate + Diphosphate <=> Orotate + 5-Phospho-alpha-D-ribose 1-diphosphate (R01870, EC 2.4.2.10). Catalysed by orotate phosphoribosyltransferase: CP972_19255.
Step 6: Orotidine 5'-phosphate => UMP. Orotidine 5'-phosphate <=> UMP + CO2 (R00965, EC 4.1.1.23). Catalysed by orotidine-5'-phosphate decarboxylase: pyrF (CP972_06385).

Pyrimidine degradation, uracil => beta-alanine, thymine => 3-aminoisobutanoate (module M00046, partly present):
Step 1: Uracil <=> 5,6-Dihydrouracil. Reaction R00978 or R00977. No gene is listed for this step.
Step 2: 5,6-Dihydrouracil <=> 3-Ureidopropionate. 5,6-Dihydrouracil + H2O <=> 3-Ureidopropionate (R02269, EC 3.5.2.2). Catalysed by dihydropyrimidinase: hydA (CP972_29415).
Step 3: 3-Ureidopropionate => beta-Alanine. 3-Ureidopropionate + H2O <=> beta-Alanine + CO2 + Ammonia (R00905, EC 3.5.1.6). Catalysed by beta-ureidopropionase: CP972_29405; beta-ureidopropionase / N-carbamoyl-L-amino-acid hydrolase: CP972_14700.
Step 4: New starting compound: Thymine <=> (R)-5,6-Dihydrothymine. Reaction R01415 or R11026. No gene is listed for this step.
Step 5: (R)-5,6-Dihydrothymine <=> (R)-3-Ureidoisobutyrate. (R)-5,6-Dihydrothymine + H2O <=> (R)-3-Ureidoisobutyrate (R03055, EC 3.5.2.2). Catalysed by dihydropyrimidinase: hydA.
Step 6: (R)-3-Ureidoisobutyrate => (R)-3-Amino-2-methylpropanoate. (R)-3-Ureidoisobutyrate + H2O <=> (R)-3-Amino-2-methylpropanoate + CO2 + Ammonia (R04666, EC 3.5.1.6). Catalysed by beta-ureidopropionase: CP972_29405; beta-ureidopropionase / N-carbamoyl-L-amino-acid hydrolase: CP972_14700.

Pyrimidine deoxyribonucleotide biosynthesis, UDP => dTTP (module M00938, partly present):
Step 1: UDP => dUDP. dUDP + Thioredoxin disulfide + H2O <=> Thioredoxin + UDP (R02018, EC 1.17.4.1). Catalysed by ribonucleoside-diphosphate reductase alpha chain: CP972_23885, CP972_26225; ribonucleoside-diphosphate reductase beta chain: CP972_23880.
Step 2: dUDP <=> dUTP. Reaction R02331. No gene is listed for this step.
Step 3: dUTP => dUMP. dUTP + H2O <=> dUMP + Diphosphate (R02100, EC 3.6.1.23). Catalysed by dUTP diphosphatase: CP972_26580.
Step 4: dUMP => dTMP. 5,10-Methylenetetrahydrofolate + dUMP + NADPH + H+ <=> Tetrahydrofolate + dTMP + NADP+ (R06613, EC 2.1.1.148). Catalysed by thymidylate synthase (FAD): CP972_25955.
Step 5: dTMP => dTDP. ATP + dTMP <=> ADP + dTDP (R02094, EC 2.7.4.9). Catalysed by dTMP kinase: CP972_19900.
Step 6: dTDP <=> dTTP. Reaction R02093. No gene is listed for this step.

Pyrimidine ribonucleotide biosynthesis, UMP => UDP/UTP,CDP/CTP (module M00052, partly present):
Step 1: UMP <=> UDP. ATP + UMP <=> ADP + UDP (R00158, EC 2.7.4.22). Catalysed by uridylate kinase: CP972_25515.
Step 2: UDP <=> UTP. Reaction R00156. No gene is listed for this step.
Step 3: UTP => CTP. ATP + UTP + Ammonia <=> ADP + Orthophosphate + CTP (R00571, EC 6.3.4.2). Catalysed by CTP synthase: CP972_07905. Alternatively: ATP + UTP + L-Glutamine + H2O <=> ADP + Orthophosphate + CTP + L-Glutamate (R00573, EC 6.3.4.2). Catalysed by CTP synthase: CP972_07905.
Step 4: CTP <=> CDP. Reaction R00570. No gene is listed for this step.

Further reactions:
  3-Oxopropanoate => 3-Hydroxypropanoate. 3-Hydroxypropanoate + NADP+ <=> 3-Oxopropanoate + NADPH + H+ (R09289, EC 1.1.1.-). Catalysed by 3-hydroxypropanoate dehydrogenase: CP972_22970.
  Uracil => UMP. UMP + Diphosphate <=> Uracil + 5-Phospho-alpha-D-ribose 1-diphosphate (R00966, EC 2.4.2.9). Catalysed by uracil phosphoribosyltransferase: CP972_18660; pyrimidine operon attenuation protein / uracil phosphoribosyltransferase: pyrR (CP972_06420).
  UMP => Uridine. UMP + H2O <=> Uridine + Orthophosphate (R00963, EC 3.1.3.5). Catalysed by 5'-nucleotidase: CP972_16940; 5'-nucleotidase: CP972_13555.
  Uracil <=> Pseudouridine 5'-phosphate. Uracil + D-Ribose 5-phosphate <=> Pseudouridine 5'-phosphate + H2O (R01055, EC 4.2.1.70). Catalysed by pseudouridylate synthase: CP972_08975.
  Uridine => Uracil. Uridine + H2O <=> Uracil + D-Ribose (R01080, EC 3.2.2.3). Catalysed by inosine/uridine nucleosidase: CP972_30250.
  dUMP => dUDP. ATP + dUMP <=> ADP + dUDP (R02098, EC 2.7.4.9). Catalysed by dTMP kinase: CP972_19900.
  dUMP => Deoxyuridine. dUMP + H2O <=> Deoxyuridine + Orthophosphate (R02102, EC 3.1.3.5). Catalysed by 5'-nucleotidase: CP972_16940; 5'-nucleotidase: CP972_13555.
  Deoxyuridine => dUMP. ATP + Deoxyuridine <=> ADP + dUMP (R02099, EC 2.7.1.21). Catalysed by thymidine kinase: CP972_26420.
  Deoxyuridine <=> Uracil. Deoxyuridine + Orthophosphate <=> Uracil + 2-Deoxy-D-ribose 1-phosphate (R02484, EC 2.4.2.4). Catalysed by thymidine phosphorylase: CP972_22305.
  dTMP => Thymidine. dTMP + H2O <=> Thymidine + Orthophosphate (R01569, EC 3.1.3.5). Catalysed by 5'-nucleotidase: CP972_16940; 5'-nucleotidase: CP972_13555.
  Thymidine => dTMP. ATP + Thymidine <=> ADP + dTMP (R01567, EC 2.7.1.21). Catalysed by thymidine kinase: CP972_26420.
  Thymidine <=> Thymine + 2-Deoxy-D-ribose 1-phosphate. Thymidine + Orthophosphate <=> Thymine + 2-Deoxy-D-ribose 1-phosphate (R01570, EC 2.4.2.4). Catalysed by thymidine phosphorylase: CP972_22305.
  dTTP => dTMP. dTTP + H2O <=> dTMP + Diphosphate (R11323, EC 3.6.1.-). Catalysed by nucleoside triphosphate pyrophosphatase: CP972_22445.
  UTP => UMP. UTP + H2O <=> UMP + Diphosphate (R00662, EC 3.6.1.-). Catalysed by nucleoside triphosphate pyrophosphatase: CP972_22445.
  CTP => CMP. CTP + H2O <=> CMP + Diphosphate (R00515, EC 3.6.1.-). Catalysed by nucleoside triphosphate pyrophosphatase: CP972_22445.
  CMP => Cytidine. CMP + H2O <=> Cytidine + Orthophosphate (R00511, EC 3.1.3.5). Catalysed by 5'-nucleotidase: CP972_16940; 5'-nucleotidase: CP972_13555.
  CMP <=> CDP. ATP + CMP <=> ADP + CDP (R00512, EC 2.7.4.25). Catalysed by CMP/dCMP kinase: CP972_07830.
  CDP => dCDP. dCDP + Thioredoxin disulfide + H2O <=> Thioredoxin + CDP (R02024, EC 1.17.4.1). Catalysed by ribonucleoside-diphosphate reductase alpha chain: CP972_23885, CP972_26225; ribonucleoside-diphosphate reductase beta chain: CP972_23880.
  dCMP => Deoxycytidine. dCMP + H2O <=> Deoxycytidine + Orthophosphate (R01664, EC 3.1.3.5). Catalysed by 5'-nucleotidase: CP972_16940; 5'-nucleotidase: CP972_13555.
  dCMP <=> dCDP. ATP + dCMP <=> ADP + dCDP (R01665, EC 2.7.4.25). Catalysed by CMP/dCMP kinase: CP972_07830.
  Deoxycytidine => Deoxyuridine. Deoxycytidine + H2O <=> Deoxyuridine + Ammonia (R02485, EC 3.5.4.5). Catalysed by cytidine deaminase: CP972_22300.
  dCTP => dUTP. dCTP + H2O <=> dUTP + Ammonia (R02325, EC 3.5.4.13). Catalysed by dCTP deaminase: dcd (CP972_15440), CP972_15445, CP972_19035.
  Cytidine => Uridine. Cytidine + H2O <=> Uridine + Ammonia (R01878, EC 3.5.4.5). Catalysed by cytidine deaminase: CP972_22300.

Compounds on the reference map, across all species:
UDP; DNA; RNA; CMP; CTP; L-Glutamine; UTP; Urea; beta-Alanine; UMP; Uracil; CDP; 5-Phospho-alpha-D-ribose 1-diphosphate; Carbamoyl phosphate; Thymine; Thymidine; 3-Oxopropanoate; dCMP; Orotate; Uridine; (S)-Dihydroorotate; dTDP; dTMP; dUMP; Cytosine; Malonate; 5,6-Dihydrouracil; N-Carbamoyl-L-aspartate; dCTP; dTTP; dUTP; Cytidine; Deoxyuridine; 2-Deoxy-D-ribose 1-phosphate; dCDP; Barbiturate; Deoxycytidine; 3',5'-Cyclic CMP; 3-Hydroxypropanoate; Orotidine 5'-phosphate; Pseudouridine 5'-phosphate; (R)-3-Amino-2-methylpropanoate; dUDP; 3'-UMP; Carbamate; Pseudouridine; Methylmalonate; 2',3'-Cyclic CMP; 2',3'-Cyclic UMP; 5-Methylcytosine; 3-Ureidopropionate; 5-Hydroxymethyldeoxycytidylate; 5-Methylbarbiturate; 3'-CMP; P1,P4-Bis(5'-uridyl) tetraphosphate; 2'-Deoxy-5-hydroxymethylcytidine-5'-diphosphate; 2'-Deoxy-5-hydroxymethylcytidine-5'-triphosphate; 3-Oxo-3-ureidopropanoate; (Z)-3-Ureidoacrylate peracid; (Z)-3-Peroxyaminoacrylate; Aminoacrylate; Ureidoacrylate; 3-Oxo-3-ureidoisobutyrate; (R)-5,6-Dihydrothymine; (R)-3-Ureidoisobutyrate; 3',5'-Cyclic UMP

Related pathways:
  Pentose phosphate pathway; Arginine biosynthesis; Alanine, aspartate and glutamate metabolism; Valine, leucine and isoleucine degradation; beta-Alanine metabolism
